Organism: Actinomyces howellii. Proteins placed by automatic annotation (unreviewed entries).

Member: phosphatidylglycerol--prolipoprotein diacylglyceryl transferase (EC 2.5.1.145). Genes: lgt (NCTC11636_00453, A0A448HEG9)
  L-cysteinyl-[prolipoprotein] + a 1,2-diacyl-sn-glycero-3-phospho-(1'-sn-glycerol) = an S-1,2-diacyl-sn-glyceryl-L-cysteinyl-[prolipoprotein] + sn-glycerol 1-phosphate + H(+) [RHEA:56712]

Pathway: lipoprotein biosynthesis (diacylglyceryl transfer) (protein modification) in Actinomyces howellii.
